# ENSOARG00020015475
Organism: Ovis aries

Ligands in cell-cell communication lists:
1. IL19: listed by ConnectomeDB2025; inferred from the human pair; PMID 11564763, 12351624
2. IL20: listed by ConnectomeDB2025; inferred from the human pair; PMID 11163236, 11564763, 12351624, 14580208
3. IL24: listed by ConnectomeDB2025; inferred from the human pair; PMID 11564763, 11706020, 12351624, 20061404